Organism: Streptomyces clavuligerus. Proteins placed by automatic annotation (unreviewed entries).

Sub-pathway: isocitrate from oxaloacetate
Step 1 of 2: citrate synthase (unknown stereospecificity) (EC 2.3.3.16); citrate (Si)-synthase (EC 2.3.3.1). Genes: SCLAV_p0015 (B5GVV1), SCLAV_4705 (B5GW76), gltA (SCLAV_1907, E2Q4E2)
  oxaloacetate + acetyl-CoA + H2O = citrate + CoA + H(+) [RHEA:16845]
Step 2 of 2: aconitate hydratase (EC 4.2.1.3). Genes: acnA (SCLAV_4830, E2PV06)
  citrate = D-threo-isocitrate [RHEA:10336]

Sub-pathway: succinyl-CoA from 2-oxoglutarate (dehydrogenase route)
Step 1 of 1: dihydrolipoyllysine-residue succinyltransferase (EC 2.3.1.61); oxoglutarate dehydrogenase (succinyl-transferring) (EC 1.2.4.2); 2-oxoglutarate decarboxylase (EC 4.1.1.71); 2-hydroxy-3-oxoadipate synthase (EC 2.2.1.5). Genes: SCLAV_4132 (E2Q5J3)
  N(6)-[(R)-dihydrolipoyl]-L-lysyl-[protein] + succinyl-CoA = N(6)-[(R)-S(8)-succinyldihydrolipoyl]-L-lysyl-[protein] + CoA [RHEA:15213]
  N(6)-[(R)-lipoyl]-L-lysyl-[protein] + 2-oxoglutarate + H(+) = N(6)-[(R)-S(8)-succinyldihydrolipoyl]-L-lysyl-[protein] + CO2 [RHEA:12188]
  2-oxoglutarate + H(+) = succinate semialdehyde + CO2 [RHEA:10524]
  glyoxylate + 2-oxoglutarate + H(+) = 2-hydroxy-3-oxoadipate + CO2 [RHEA:14341]

Sub-pathway: succinate from succinyl-CoA (ligase route)
Step 1 of 1: succinate--CoA ligase (ADP-forming) (EC 6.2.1.5); succinate--CoA ligase (GDP-forming) (EC 6.2.1.4). Genes: sucC (SCLAV_3730, E2Q387), sucD (SCLAV_3731, E2Q388)
  succinate + ATP + CoA = succinyl-CoA + ADP + phosphate [RHEA:17661]
  GTP + succinate + CoA = succinyl-CoA + GDP + phosphate [RHEA:22120]

Sub-pathway: fumarate from succinate (eukaryal route)
Step 1 of 1: succinate dehydrogenase (EC 1.3.5.1). Genes: SCLAV_3770 (B5H3R8)
  a quinone + succinate = fumarate + a quinol [RHEA:40523]

Sub-pathway: (S)-malate from fumarate
Step 1 of 1: fumarate hydratase (EC 4.2.1.2). Genes: fumC (SCLAV_3946, B5GTU1)
  (S)-malate = fumarate + H2O [RHEA:12460]

Not placed at a step:
Other members. Genes: citA (SCLAV_3411, E2Q063), SCLAV_4704 (E2QA77)

Pathway: tricarboxylic acid cycle (carbohydrate metabolism) in Streptomyces clavuligerus.
